Organism: Manihot esculenta
Source: CassavaCyc enzyme list, placed on PMN pathways by enzyme name (computationally predicted pathway/genome database)

Steps:
1. acrolein + NADPH + H+ <=> allyl alcohol + NADP+ (EC 1.1.1.54)
   enzyme: acrolein aldehyde reductase, encoded by Manes.08G079600, Manes.08G080301, Manes.08G080901, Manes.08G086500, Manes.06G133900, Manes.06G134000, Manes.09G096000, Manes.07G080400
2. acrolein + NADPH + H+ => 1-propanal + NADP+ (EC 1.3.1)
   enzyme: acrolein reductase, encoded by Manes.12G158400
3. H+ + methylglyoxal + NADPH => hydroxyacetone + NADP+ (EC 1.1.1.21)
   enzyme: methylglyoxal reductase, encoded by Manes.05G070100, Manes.08G079600, Manes.08G080301, Manes.08G080901, Manes.08G086500, Manes.08G122200, Manes.08G149800, Manes.06G133900, Manes.06G134000, Manes.15G024850, Manes.15G025100, Manes.15G025200, Manes.09G096000, Manes.07G080400, Manes.06G127600, Manes.09G142200, Manes.09G165800
4. (Z)-3-hexanal + NADPH + H+ => (Z)-hex-3-en-ol + NADP+ (EC 1.1.1)
   enzyme: cis-3-hexenal reducatase, encoded by Manes.08G122200, Manes.08G149800, Manes.15G024850, Manes.15G025100, Manes.15G025200, Manes.09G142200, Manes.09G165800
5. (E)-2-hexenal + NADPH + H+ => (E)-2-hexenol + NADP+ (EC 1.1.1.2)
   enzyme: trans-2-hexenal reductase, encoded by Manes.08G079600, Manes.08G080301, Manes.08G080901, Manes.08G086500, Manes.08G122200, Manes.08G149800, Manes.06G133900, Manes.06G134000, Manes.15G024850, Manes.15G025100, Manes.15G025200, Manes.09G096000, Manes.07G080400, Manes.06G127600, Manes.09G142200, Manes.09G165800
6. (E)-2-pentenal + NADPH + H+ => (E)-2-pentenol + NADP+ (EC 1.1.1)
   enzyme: trans-2-pentenal reductase, encoded by Manes.08G079600, Manes.08G080301, Manes.08G080901, Manes.08G086500, Manes.08G122200, Manes.08G149800, Manes.06G133900, Manes.06G134000, Manes.15G024850, Manes.15G025100, Manes.15G025200, Manes.09G096000, Manes.07G080400, Manes.06G127600, Manes.09G142200, Manes.09G165800
7. trans-4-hexen-3-one + NADPH + H+ => hexan-3-one + NADP+ (EC 1.3.1)
   enzyme: trans-4-hexen-3-one reductase, encoded by Manes.12G158400
8. pent-1-en-3-one + NADPH + H+ => 1-pentan-3-one + NADP+ (EC 1.3.1)
   enzyme: 1-penten-3-one reductase, encoded by Manes.12G158400
9. but-1-en-3-one + NADPH + H+ => butan-2-one + NADP+ (EC 1.3.1)
   enzyme: but-1-en-3-one reductase, encoded by Manes.12G158400
10. (Z)-but-2-enal + NADPH + H+ => 1-butanal + NADP+ (EC 1.3.1)
   enzyme: crotonaldehyde redutase, encoded by Manes.12G158400

Genes (18): Manes.08G079600, Manes.08G080301, Manes.08G080901, Manes.08G086500, Manes.06G133900, Manes.06G134000, Manes.09G096000, Manes.07G080400, Manes.12G158400, Manes.05G070100, Manes.08G122200, Manes.08G149800, Manes.15G024850, Manes.15G025100, Manes.15G025200, Manes.06G127600, Manes.09G142200, Manes.09G165800

The pathway described above is: detoxification of reactive carbonyls in chloroplasts

Identifier: PWY-6786
Synonyms: detoxification of small reactive electrophile species in chloroplasts
Pathway class: Metabolic Clusters; Detoxification
Linked pathways: (Z)-3-hexanal -> lipid peroxidation; (E)-2-pentenal -> lipid peroxidation; pent-1-en-3-one -> lipid peroxidation; (E)-2-hexenal -> lipd peroxidation; trans-4-hexen-3-one -> lipid peroxidation; but-1-en-3-one -> lipid peroxidation; (Z)-but-2-enal -> lipid peroxidation; acrolein -> lipid peroxidation
Evidence in the reference record: author statement, experimental
References: PMID 21169366, 19616008

Summary (from the reference record of this pathway):
General Background Oxidative stress in plants often occurs in response to biotic and abiotic stresses. The reactive oxygen species that form under oxidative stress can damage numerous biomolecules, including proteins and lipids. The chloroplast, an organelle often subject to oxidative stress, contains a high proportion of linolenic and linoleic acids in its membrane. When these prevalent fatty acids undergo lipid peroxidation, a variety of short-chain carbonyls may be formed. A subset of these, α,β-unsaturated carbonyls, such as acrolein are known to cause damage to cells and tissues. In chloroplasts, this damage can threaten to disrupt to vital process of photosynthesis [PMID 18538576, 19578873, 12694595]. Therefore, several mechnisms for detoxifying these reactive carbonyl compounds are present in chloroplasts [PMID 21169366]. Glutathione-S-transferase (GST)-based modification of toxic compounds is one robust system that is supported by high levels of glutathione in the chloroplast. But, there is evidence that compounds such as acrolein reduce the rate of photosynthesis when glutathione needed for detoxification in not available to allow the function of several Calvin cycle enzymes [PMID 19578873]. The NADPH-dependent set of reactions depicted in this metabolic cluster provide another means for reducing the toxicity of reactive eletrophilic carbonyl compounds in the chloroplast [PMID 21169366, 19616008]. Similar pathways for detoxification are likely to exist in the mitochondria and cytosol, but, they will be carried out by a set of related enzymes present in those compartments [PMID 21169366]. About This Pathway Two different type of enzymatic activities that can be used to minimize the threat posed by reactive carbonyl compounds are shown in this metabolic cluster. AOR acts to reduce the the unsaturated bond on α,β-unsaturated carbonyls, leading to the production of saturated ketones and aldehydes. Although the action of this enzyme is important, it cannot detoxify the whole assortment of reactive carbonyl compounds on its own. First, it does not show strong activity against α,β-unsaturated carbonyls that have more than 5 carbons. Second, the saturated aldehydes produced by AOR can also be dangerous to the plant. Therefore, additional enzymes with over-lapping substrate specificities, namely, a chloroplastic aldo-keto reductase and chloroplastic aldehyde reductase contribute to the protection of this organelle by reducing the carbonyl groups on toxic compounds to yield the corresponding alcohols [PMID 21169366, 19616008].
